O-Antigen nucleotide sugar biosynthesis - Candidatus Enterovibrio altilux
KEGG pathway elux00541
Organism: Candidatus Enterovibrio altilux (Prokaryotes > Bacteria > other Gammaproteobacteria > Enterovibrio)
Projected from a reference pathway through KEGG orthologs, so not all of it need apply to this organism.
Class: Metabolism > Glycan biosynthesis and metabolism

ADP-LDmanHep biosynthesis, sedoheptulose-7P => ADP-LDmanHep (module M00064, complete in this genome):
Step 1: Sedoheptulose 7-phosphate <=> D-glycero-beta-D-manno-Heptose 7-phosphate (R05645, EC 5.3.1.28). Catalysed by D-sedoheptulose 7-phosphate isomerase: BTN50_0408.
Step 2: D-glycero-beta-D-manno-Heptose 7-phosphate => D-glycero-beta-D-manno-Heptose 1,7-bisphosphate. ATP + D-glycero-beta-D-manno-Heptose 7-phosphate <=> ADP + D-glycero-beta-D-manno-Heptose 1,7-bisphosphate (R05646, EC 2.7.1.167). Catalysed by D-beta-D-heptose 7-phosphate kinase / D-beta-D-heptose 1-phosphate adenosyltransferase: BTN50_0490.
Step 3: D-glycero-beta-D-manno-Heptose 1,7-bisphosphate => D-glycero-beta-D-manno-Heptose 1-phosphate. D-glycero-beta-D-manno-Heptose 1,7-bisphosphate + H2O <=> D-glycero-beta-D-manno-Heptose 1-phosphate + Orthophosphate (R05647, EC 3.1.3.82). Catalysed by D-glycero-D-manno-heptose 1,7-bisphosphate phosphatase: BTN50_0329.
Step 4: D-glycero-beta-D-manno-Heptose 1-phosphate => ADP-D-glycero-beta-D-manno-heptose. ATP + D-glycero-beta-D-manno-Heptose 1-phosphate <=> Diphosphate + ADP-D-glycero-beta-D-manno-heptose (R05644, EC 2.7.7.70). Catalysed by D-beta-D-heptose 7-phosphate kinase / D-beta-D-heptose 1-phosphate adenosyltransferase: BTN50_0490.
Step 5: ADP-D-glycero-beta-D-manno-heptose <=> ADP-L-glycero-beta-D-manno-heptose (R05176, EC 5.1.3.20). Catalysed by ADP-L-glycero-D-manno-heptose 6-epimerase: BTN50_1701.

CMP-KDO biosynthesis, ribulose-5P => CMP-KDO (module M00063, complete in this genome):
Step 1: D-Ribulose 5-phosphate <=> D-Arabinose 5-phosphate. D-Arabinose 5-phosphate <=> D-Ribulose 5-phosphate (R01530, EC 5.3.1.13). Catalysed by arabinose-5-phosphate isomerase: BTN50_1323.
Step 2: D-Arabinose 5-phosphate => 3-Deoxy-D-manno-octulosonate 8-phosphate. 3-Deoxy-D-manno-octulosonate 8-phosphate + Orthophosphate <=> Phosphoenolpyruvate + D-Arabinose 5-phosphate + H2O (R03254, EC 2.5.1.55). Catalysed by 2-dehydro-3-deoxyphosphooctonate aldolase (KDO 8-P synthase): BTN50_0210.
Step 3: 3-Deoxy-D-manno-octulosonate 8-phosphate => 3-Deoxy-D-manno-octulosonate. 3-Deoxy-D-manno-octulosonate 8-phosphate + H2O <=> 3-Deoxy-D-manno-octulosonate + Orthophosphate (R03350, EC 3.1.3.45). Catalysed by 3-deoxy-D-manno-octulosonate 8-phosphate phosphatase (KDO 8-P phosphatase): BTN50_1324.
Step 4: 3-Deoxy-D-manno-octulosonate => CMP-3-deoxy-D-manno-octulosonate. CTP + 3-Deoxy-D-manno-octulosonate <=> Diphosphate + CMP-3-deoxy-D-manno-octulosonate (R03351, EC 2.7.7.38). Catalysed by 3-deoxy-manno-octulosonate cytidylyltransferase (CMP-KDO synthetase): BTN50_1556.

UDP-QuiNAc biosynthesis, UDP-GlcNAc => UDP-QuiNAc (module M01009, complete in this genome):
Step 1: UDP-N-acetyl-alpha-D-glucosamine => UDP-2-acetamido-4-dehydro-2,6-dideoxyglucose. UDP-N-acetyl-alpha-D-glucosamine <=> UDP-2-acetamido-4-dehydro-2,6-dideoxyglucose + H2O (R10266, EC 4.2.1.135). Catalysed by UDP-N-acetylglucosamine 4,6-dehydratase: BTN50_0560.
Step 2: UDP-2-acetamido-4-dehydro-2,6-dideoxyglucose => UDP-2-acetamido-2,6-dideoxy-alpha-D-glucose. UDP-2-acetamido-4-dehydro-2,6-dideoxyglucose + NADPH + H+ <=> UDP-2-acetamido-2,6-dideoxy-alpha-D-glucose + NADP+ (R12556, EC 1.1.1.426). Catalysed by UDP-N-acetyl-alpha-D-quinovosamine dehydrogenase: BTN50_0559. Alternatively: UDP-2-acetamido-4-dehydro-2,6-dideoxyglucose + NADH + H+ <=> UDP-2-acetamido-2,6-dideoxy-alpha-D-glucose + NAD+ (R12760, EC 1.1.1.426). Catalysed by UDP-N-acetyl-alpha-D-quinovosamine dehydrogenase: BTN50_0559.

GDP-DDmanHep biosynthesis, sedoheptulose-7P => GDP-DDmanHep (module M01028, partly present):
Step 1: Sedoheptulose 7-phosphate <=> D-glycero-alpha-D-manno-Heptose 7-phosphate (R09769, EC 5.3.1.28). Catalysed by D-sedoheptulose 7-phosphate isomerase: BTN50_0408.
Step 2: D-glycero-alpha-D-manno-Heptose 7-phosphate => D-glycero-alpha-D-manno-Heptose 1,7-bisphosphate. Reaction R09770. No gene is listed for this step.
Step 3: D-glycero-alpha-D-manno-Heptose 1,7-bisphosphate => D-glycero-alpha-D-manno-Heptose 1-phosphate. D-glycero-alpha-D-manno-Heptose 1,7-bisphosphate + H2O <=> D-glycero-alpha-D-manno-Heptose 1-phosphate + Orthophosphate (R09771, EC 3.1.3.83). Catalysed by D-glycero-D-manno-heptose 1,7-bisphosphate phosphatase: BTN50_0329.
Step 4: D-glycero-alpha-D-manno-Heptose 1-phosphate => GDP-D-glycero-alpha-D-manno-heptose. Reaction R09772. No gene is listed for this step.

Further reactions:
  UDP-N-acetyl-alpha-D-glucosamine => UDP-2-acetamido-2,6-dideoxy-beta-L-arabino-hexos-4-ulose. UDP-N-acetyl-alpha-D-glucosamine <=> UDP-2-acetamido-2,6-dideoxy-beta-L-arabino-hexos-4-ulose + H2O (R09697, EC 4.2.1.115). Catalysed by UDP-N-acetylglucosamine 4,6-dehydratase: BTN50_0469.
  Pseudaminic acid => CMP-pseudaminic acid. Pseudaminic acid + CTP <=> CMP-pseudaminic acid + Diphosphate (R09843, EC 2.7.7.81). Catalysed by pseudaminic acid cytidylyltransferase: BTN50_0471.
  D-Glucose 1-phosphate <=> UDP-glucose. UTP + D-Glucose 1-phosphate <=> Diphosphate + UDP-glucose (R00289, EC 2.7.7.9). Catalysed by UTP--glucose-1-phosphate uridylyltransferase: BTN50_0536.
  N-Acetyl-alpha-D-glucosamine 1-phosphate => UDP-N-acetyl-alpha-D-glucosamine. UTP + N-Acetyl-alpha-D-glucosamine 1-phosphate <=> Diphosphate + UDP-N-acetyl-alpha-D-glucosamine (R00416, EC 2.7.7.23). Catalysed by bifunctional UDP-N-acetylglucosamine pyrophosphorylase / glucosamine-1-phosphate N-acetyltransferase: BTN50_0798.

Modules complete in this genome:
  CMP-KDO biosynthesis, ribulose-5P => CMP-KDO (M00063)
  ADP-LDmanHep biosynthesis, sedoheptulose-7P => ADP-LDmanHep (M00064)
  UDP-QuiNAc biosynthesis, UDP-GlcNAc => UDP-QuiNAc (M01009)
